Isoprenoid biosynthesis in endosymbiont of Acanthamoeba UWC8

Genome GCF_000730245.1 (Alphaproteobacteria); 9 of 18 orthologous groups present.

- GpsA, Glycerol-3-phosphate dehydrogenase (COG0240; EC 1.1.1.94): I862_RS01800 (WP_038538306.1, 333 aa)
  (1) sn-glycerol 3-phosphate + NAD(+) = dihydroxyacetone phosphate + NADH + H(+). (2) sn-glycerol 3-phosphate + NADP(+) = dihydroxyacetone phosphate + NADPH + H(+)
- Idi, Isopentenyldiphosphate isomerase (COG1443; EC 5.3.3.2): I862_RS01640 (WP_233485249.1, 117 aa)
  isopentenyl diphosphate = dimethylallyl diphosphate
- Dxr, 1-deoxy-D-xylulose 5-phosphate reductoisomerase (COG0743; EC 1.1.1.267): I862_RS00715 (WP_052646273.1, 294 aa), I862_RS08675 (WP_052646274.1, 76 aa)
  2-C-methyl-D-erythritol 4-phosphate + NADP(+) = 1-deoxy-D-xylulose 5-phosphate + NADPH + H(+)
- IspA, Geranylgeranyl pyrophosphate synthase (COG0142; EC 2.5.1.10): I862_RS03990 (WP_199398786.1, 298 aa), I862_RS06280 (WP_158499288.1, 367 aa)
  isopentenyl diphosphate + (2E)-geranyl diphosphate = (2E,6E)-farnesyl diphosphate + diphosphate
- IspD, 2-C-methyl-D-erythritol 4-phosphate cytidylyltransferase (COG1211; EC 2.7.7.60): I862_RS05295 (WP_158499275.1, 381 aa)
  2-C-methyl-D-erythritol 4-phosphate + CTP + H(+) = 4-CDP-2-C-methyl-D-erythritol + diphosphate
- IspE, 4-diphosphocytidyl-2-C-methyl-D-erythritol 2-phosphate synthase (COG1947; EC 2.7.1.148): I862_RS04205 (WP_038539239.1, 277 aa)
  4-CDP-2-C-methyl-D-erythritol + ATP = 4-CDP-2-C-methyl-D-erythritol 2-phosphate + ADP + H(+)
- IspF, 2-C-methyl-D-erythritol 2,4-cyclodiphosphate synthase (COG0245; EC 4.6.1.12): I862_RS05295 (WP_158499275.1, 381 aa)
  4-CDP-2-C-methyl-D-erythritol 2-phosphate = 2-C-methyl-D-erythritol 2,4-cyclic diphosphate + CMP
- IspG, 4-hydroxy-3-methylbut-2-enyl diphosphate synthase IspG/GcpE (COG0821; EC 1.17.7.1;EC 1.17.7.3): I862_RS04890 (WP_038539533.1, 410 aa)
  (2E)-4-hydroxy-3-methylbut-2-enyl diphosphate + 2 oxidized [2Fe-2S]-[ferredoxin] + H2O = 2-C-methyl-D-erythritol 2,4-cyclic diphosphate + 2 reduced [2Fe-2S]-[ferredoxin] + H(+); (2E)-4-hydroxy-3-methylbut-2-enyl diphosphate + oxidized [flavodoxin] + H2O + 2 H(+) = 2-C-methyl-D-erythritol 2,4-cyclic diphosphate + reduced [flavodoxin]
- IspH, 4-Hydroxy-3-methylbut-2-enyl diphosphate reductase IspH (COG0761; EC 1.17.7.4): I862_RS06360 (WP_038540237.1, 313 aa)
  (1) isopentenyl diphosphate + 2 oxidized [2Fe-2S]-[ferredoxin] + H2O = (2E)-4-hydroxy-3-methylbut-2-enyl diphosphate + 2 reduced [2Fe-2S]-[ferredoxin] + 2 H(+). (2) dimethylallyl diphosphate + 2 oxidized [2Fe-2S]-[ferredoxin] + H2O = (2E)-4-hydroxy-3-methylbut-2-enyl diphosphate + 2 reduced [2Fe-2S]-[ferredoxin] + 2 H(+)
Not found in this genome: GlpA (COG0578), DAK1 (COG2376), GldA (COG0371), PksG (COG3425), HMG1 (COG1257), ERG12 (COG1577), ERG8 (COG3890), MVD1 (COG3407), LldD (COG1304)
